Menaquinone biosynthesis in Pseudomonas orientalis

Class: Quinol/quinone metabolism. Proteins placed by automatic annotation (unreviewed entries).

Sub-pathway: menaquinol from 1,4-dihydroxy-2-naphthoate
Step 2 of 2: demethylmenaquinone methyltransferase (EC 2.1.1.163); 2-methoxy-6-polyprenyl-1,4-benzoquinol methylase (EC 2.1.1.201). Genes: ubiE (SAMN04490197_4193, A0A0R2ZV15)
  a 2-demethylmenaquinol + S-adenosyl-L-methionine = a menaquinol + S-adenosyl-L-homocysteine + H(+) [RHEA:42640]
  a 2-methoxy-6-(all-trans-polyprenyl)benzene-1,4-diol + S-adenosyl-L-methionine = a 5-methoxy-2-methyl-3-(all-trans-polyprenyl)benzene-1,4-diol + S-adenosyl-L-homocysteine + H(+) [RHEA:28286]
